Pathway: Cyanoamino acid metabolism - Lysinibacillus capsici
KEGG pathway lcap00460
Organism: Lysinibacillus capsici (Prokaryotes > Bacteria > Bacilli > Lysinibacillus)
Projected from a reference pathway through KEGG orthologs, so not all of it need apply to this organism.
Class: Metabolism > Metabolism of other amino acids

[Reactions]
- Formamide => Ammonia. Formamide + H2O <=> Formate + Ammonia (R00524, EC 3.5.1.49). Catalysed by formamidase: ICJ70_23535.
- L-Asparagine => L-Aspartate. L-Asparagine + H2O <=> L-Aspartate + Ammonia (R00485, EC 3.5.1.1). Catalysed by L-asparaginase: ICJ70_17440.
- Glycine <=> L-Serine. 5,10-Methylenetetrahydrofolate + Glycine + H2O <=> Tetrahydrofolate + L-Serine (R00945, EC 2.1.2.1). Catalysed by glycine hydroxymethyltransferase: ICJ70_21470.
